Carbohydrates and related molecules in Clostridium akagii DSM 12554
Subsystem of EMBL GEMs Clostridium akagii DSM 12554, a genome-scale metabolic model of Clostridium akagii DSM 12554. It holds 10 reactions and 7 genes.
The model file names no subsystems; reactions are grouped by the subsystem or pathway that their identifiers have in BiGG, VMH, KEGG or MetaCyc, so a group may be only a fragment of its pathway.

reaction | equation | compartment | EC | gene rule | PMID
Alpha amylase | Starch → Dextrin | extracellular space | 3.2.1.1 | WP_035796130.1 | -
Arabinose reductase | L-Arabinose + H+ + Nicotinamide adenine dinucleotide phosphate - reduced ⇌ Nicotinamide adenine dinucleotide phosphate + L Arabinitol | cytosol | 1.1.1.2, 1.1.1.21 | WP_026881502.1 | -
Beta glucosidase  cellobiose | H2O + Cellobiose → 2 D-Glucose | extracellular space | 3.2.1.21, 3.2.1.74 | WP_026882207.1 | -
Beta glucosidase  methyl alpha D glucoside | H2O + Alpha Methyl D glucoside → D-Glucose + Methanol | extracellular space | 3.2.1.21 | WP_026882207.1 | -
Beta glucosidase | H2O + Beta Methylglucoside → D-Glucose + Methanol | extracellular space | 3.2.1.21 | WP_026882207.1 | -
Glyoxalate carboligase | 2 Glyoxylate + H+ → CO2 + 2 Hydroxy 3 oxopropanoate | cytosol | 4.1.1.47 | - | -
2 hydroxy 3 oxopropionate reductase  NAD | (R)-Glycerate + Nicotinamide adenine dinucleotide ⇌ H+ + Nicotinamide adenine dinucleotide - reduced + 2 Hydroxy 3 oxopropanoate | cytosol | 1.1.1, 1.1.1.60 | WP_026883510.1 | -
Maltodextrin glucosidase  dextrin | 2 H2O + Dextrin → 2 D-Glucose | cytosol | - | WP_026884763.1 | -
B phosphoglucomutase | Beta D glucose 6 phosphate ⇌ Beta D Glucose 1 phosphate | cytosol | 5.4.2.6 | WP_026881634.1 | -
Salicin 6 phosphate glucohydrolase | H2O + Salicin 6-phosphate → D-Glucose 6-phosphate + 2 Hydroxymethyl phenol | cytosol | 3.2.1.86 | WP_026883103.1 | -